Ubiquinone biosynthesis in Pyronema omphalodes CBS 100304

Class: Cofactor biosynthesis. Proteins placed by automatic annotation (unreviewed entries).

Member: 2-methoxy-6-polyprenyl-1,4-benzoquinol methylase (EC 2.1.1.201). Genes: COQ5 (PCON_03600, U4LXE8)
  a 2-methoxy-6-(all-trans-polyprenyl)benzene-1,4-diol + S-adenosyl-L-methionine = a 5-methoxy-2-methyl-3-(all-trans-polyprenyl)benzene-1,4-diol + S-adenosyl-L-homocysteine + H(+) [RHEA:28286]
Member: 3-demethylubiquinol 3-O-methyltransferase (EC 2.1.1.64); polyprenyldihydroxybenzoate methyltransferase (EC 2.1.1.114). Genes: COQ3 (PCON_10189, U4L4E0)
  a 3-demethylubiquinol + S-adenosyl-L-methionine = a ubiquinol + S-adenosyl-L-homocysteine + H(+) [RHEA:44380]
  a 3-demethylubiquinone + S-adenosyl-L-methionine = a ubiquinone + S-adenosyl-L-homocysteine [RHEA:81215]
  a 3,4-dihydroxy-5-(all-trans-polyprenyl)benzoate + S-adenosyl-L-methionine = a 4-hydroxy-3-methoxy-5-(all-trans-polyprenyl)benzoate + S-adenosyl-L-homocysteine + H(+) [RHEA:44452]
Member: 4-hydroxybenzoate polyprenyltransferase (EC 2.5.1.39). Genes: PCON_08649 (U4LM87)
  an all-trans-polyprenyl diphosphate + 4-hydroxybenzoate = a 4-hydroxy-3-(all-trans-polyprenyl)benzoate + diphosphate [RHEA:44504]
Member: 3-demethoxyubiquinol 3-hydroxylase (EC 1.14.99.60). Genes: COQ7 (PCON_02228, U4LPT5)
  a 5-methoxy-2-methyl-3-(all-trans-polyprenyl)benzene-1,4-diol + AH2 + O2 = a 3-demethylubiquinol + A + H2O [RHEA:50908]
Member: 4-hydroxy-3-methoxy-5-polyprenylbenzoate decarboxylase (EC 4.1.1.130). Genes: COQ4 (PCON_04072, U4KUY8)
  a 4-hydroxy-3-methoxy-5-(all-trans-polyprenyl)benzoate + H(+) = a 2-methoxy-6-(all-trans-polyprenyl)phenol + CO2 [RHEA:81179]
Member: 2-methoxy-6-polyprenylphenol 4-hydroxylase (EC 1.14.15.46); 4-hydroxy-3-polyprenylbenzoate 5-hydroxylase (EC 1.14.15.45). Genes: COQ6 (PCON_10426, U4L2Y8)
  a 2-methoxy-6-(all-trans-polyprenyl)phenol + 2 reduced [2Fe-2S]-[ferredoxin] + O2 + 2 H(+) = a 2-methoxy-6-(all-trans-polyprenyl)benzene-1,4-diol + 2 oxidized [2Fe-2S]-[ferredoxin] + H2O [RHEA:81183]
  a 4-hydroxy-3-(all-trans-polyprenyl)benzoate + 2 reduced [2Fe-2S]-[ferredoxin] + O2 + 2 H(+) = a 3,4-dihydroxy-5-(all-trans-polyprenyl)benzoate + 2 oxidized [2Fe-2S]-[ferredoxin] + H2O [RHEA:81195]
Other members. Genes: PCON_01969 (U4LGZ7)
